Organism: Setaria italica
Source: MapMan bin assignment (PLAZA 5.0)

SOS (Salt Overly Sensitive) signalling pathway (9):
Seita.3G217100, Seita.5G376800, Seita.3G166700, Seita.3G379000, Seita.5G190200, Seita.3G409000, Seita.5G259100, Seita.1G130300, Seita.4G221700

Gibberellin-abscisic acid signalling pathways crosstalk (4):
Seita.5G243400, Seita.9G123000, Seita.2G245100, Seita.6G193700

MapMan bin: External stimuli response > salinity
Identifier: 26.6
Parent bin: External stimuli response
Child terms with annotated genes: External stimuli response > salinity > SOS (Salt Overly Sensitive) signalling pathway (9); External stimuli response > salinity > gibberellin-abscisic acid signalling pathways crosstalk (4)
